Organism: Mus musculus (translated from human by orthology)

Regulation collected from pathway and interaction resources:
- Ar (Androgen receptor) regulates transcription of [this gene product] [HTRIdb; PMID 20610535]
- Foxp3 (Forkhead box protein P3) regulates transcription of [this gene product] [HTRIdb; PMID 20554955]
- Binding partners, no direction known: Evi5 [HINT, HuRI, IntAct; PMID 33961781, 32296183]

Target: Mb21d2
Identifier: D3Z742